L-histidine biosynthesis in Ruegeria halocynthiae

Class: Amino-acid biosynthesis. Proteins placed by automatic annotation (unreviewed entries).

Sub-pathway: L-histidine from 5-phospho-alpha-D-ribose 1-diphosphate
Step 1 of 9: ATP phosphoribosyltransferase (EC 2.4.2.17). Genes: SAMN05444358_10855 (A0A1H3DE09)
  1-(5-phospho-beta-D-ribosyl)-ATP + diphosphate = 5-phospho-alpha-D-ribose 1-diphosphate + ATP [RHEA:18473]
Step 2 of 9: phosphoribosyl-ATP diphosphatase (EC 3.6.1.31). Genes: hisE (SAMN05444358_1011381, A0A1H2V6J5)
  1-(5-phospho-beta-D-ribosyl)-ATP + H2O = 1-(5-phospho-beta-D-ribosyl)-5'-AMP + diphosphate + H(+) [RHEA:22828]
Step 3 of 9: phosphoribosyl-AMP cyclohydrolase (EC 3.5.4.19); phosphoribosyl-ATP diphosphatase (EC 3.6.1.31). Genes: hisI (SAMN05444358_101806, A0A1H2TH79)
  1-(5-phospho-beta-D-ribosyl)-5'-AMP + H2O = 1-(5-phospho-beta-D-ribosyl)-5-[(5-phospho-beta-D-ribosylamino)methylideneamino]imidazole-4-carboxamide [RHEA:20049]
  1-(5-phospho-beta-D-ribosyl)-ATP + H2O = 1-(5-phospho-beta-D-ribosyl)-5'-AMP + diphosphate + H(+) [RHEA:22828]
Step 4 of 9: 1-(5-phosphoribosyl)-5-[(5-phosphoribosylamino)methylideneamino]imidazole-4-carboxamide isomerase (EC 5.3.1.16). Genes: hisA (SAMN05444358_101389, A0A1H2S8I1), hisA (SAMN05444358_1011378, A0A1H2V7G5)
  1-(5-phospho-beta-D-ribosyl)-5-[(5-phospho-beta-D-ribosylamino)methylideneamino]imidazole-4-carboxamide = 5-[(5-phospho-1-deoxy-D-ribulos-1-ylimino)methylamino]-1-(5-phospho-beta-D-ribosyl)imidazole-4-carboxamide [RHEA:15469]
Step 5 of 9: imidazole glycerol-phosphate synthase (EC 4.3.2.10). Genes: hisF (SAMN05444358_1011380, A0A1H2V6J3)
  5-[(5-phospho-1-deoxy-D-ribulos-1-ylimino)methylamino]-1-(5-phospho-beta-D-ribosyl)imidazole-4-carboxamide + L-glutamine = D-erythro-1-(imidazol-4-yl)glycerol 3-phosphate + 5-amino-1-(5-phospho-beta-D-ribosyl)imidazole-4-carboxamide + L-glutamate + H(+) [RHEA:24793]
Step 5 of 9: imidazole glycerol-phosphate synthase (EC 4.3.2.10); glutaminase (EC 3.5.1.2). Genes: hisH (SAMN05444358_1011376, A0A1H2V6A2)
  5-[(5-phospho-1-deoxy-D-ribulos-1-ylimino)methylamino]-1-(5-phospho-beta-D-ribosyl)imidazole-4-carboxamide + L-glutamine = D-erythro-1-(imidazol-4-yl)glycerol 3-phosphate + 5-amino-1-(5-phospho-beta-D-ribosyl)imidazole-4-carboxamide + L-glutamate + H(+) [RHEA:24793]
  L-glutamine + H2O = L-glutamate + NH4(+) [RHEA:15889]
Step 6 of 9: imidazoleglycerol-phosphate dehydratase (EC 4.2.1.19). Genes: hisB (SAMN05444358_1011375, A0A1H2V5Y3)
  D-erythro-1-(imidazol-4-yl)glycerol 3-phosphate = 3-(imidazol-4-yl)-2-oxopropyl phosphate + H2O [RHEA:11040]
Step 7 of 9: histidinol-phosphate transaminase (EC 2.6.1.9). Genes: hisC (SAMN05444358_1011591, A0A1H2VVN5), hisC (SAMN05444358_10341, A0A1H2Z137)
  L-histidinol phosphate + 2-oxoglutarate = 3-(imidazol-4-yl)-2-oxopropyl phosphate + L-glutamate [RHEA:23744]
Step 8 of 9: histidinol-phosphatase (EC 3.1.3.15). Genes: SAMN05444358_1011440 (A0A1H2VEG3)
  L-histidinol phosphate + H2O = L-histidinol + phosphate [RHEA:14465]
Step 9 of 9: histidinol dehydrogenase (EC 1.1.1.23). Genes: hisD (SAMN05444358_11416, A0A1H3FAY0)
  L-histidinol + 2 NAD(+) + H2O = L-histidine + 2 NADH + 3 H(+) [RHEA:20641]
